Coenzyme metabolism > chlorophyll metabolism > chlorophyll homeostasis
Cenchrus purpureus, MapMan bin assignment (PLAZA 5.0)

Identifier: 7.13.3
Parent bin: Coenzyme metabolism > chlorophyll metabolism
Child terms with annotated genes: Coenzyme metabolism > chlorophyll metabolism > chlorophyll homeostasis > regulatory factor (BCM) (2)

Coenzyme metabolism > chlorophyll metabolism > chlorophyll homeostasis > regulatory factor (BCM) (2):
GWHGAORA022282, GWHGAORA062324
